LPS lipid A biosynthesis in Crenothrix polyspora

Class: Bacterial outer membrane biogenesis. Proteins placed by automatic annotation (unreviewed entries).

Member: UDP-N-acetylglucosamine diphosphorylase (EC 2.7.7.23); glucosamine-1-phosphate N-acetyltransferase (EC 2.3.1.157). Genes: glmU (CRENPOLYSF2_1420009, A0A1R4H1A6), glmU (CRENPOLYSF1_190004, A0A1R4H603)
  N-acetyl-alpha-D-glucosamine 1-phosphate + UTP + H(+) = UDP-N-acetyl-alpha-D-glucosamine + diphosphate [RHEA:13509]
  alpha-D-glucosamine 1-phosphate + acetyl-CoA = N-acetyl-alpha-D-glucosamine 1-phosphate + CoA + H(+) [RHEA:13725]
Member: UDP-3-O-(3-hydroxymyristoyl)glucosamine N-acyltransferase (EC 2.3.1.191). Genes: lpxD (CRENPOLYSF2_1020009, A0A1R4GYN5), lpxD (CRENPOLYSF1_230019, A0A1R4H6X0)
  a UDP-3-O-[(3R)-3-hydroxyacyl]-alpha-D-glucosamine + a (3R)-hydroxyacyl-[ACP] = a UDP-2-N,3-O-bis[(3R)-3-hydroxyacyl]-alpha-D-glucosamine + holo-[ACP] + H(+) [RHEA:53836]
Member: lipid-A-disaccharide synthase (EC 2.4.1.182). Genes: lpxB (CRENPOLYSF1_1110015, A0A1R4GZM4)
  a lipid X + a UDP-2-N,3-O-bis[(3R)-3-hydroxyacyl]-alpha-D-glucosamine = a lipid A disaccharide + UDP + H(+) [RHEA:67828]
